# Protein export - Streptomyces davaonensis
KEGG pathway sdv03060
Organism: Streptomyces davaonensis (Prokaryotes > Bacteria > Actinomycetota > Streptomyces)
The steps and any description are KEGG's general ones. This genome's genes are matched to them by orthology.
Class: Genetic Information Processing > Folding, sorting and degradation

Genes:
  secY (BN159_3704): Preprotein translocase subunit secY [K03076]
  BN159_3746: putative membrane protein [K03073]
  BN159_6538: putative secreted protein [K03075]
  secD (BN159_7073): Protein-export membrane protein secD [K03072]
  secF (BN159_7074): Protein-export membrane protein secF [K03074]
  BN159_7072: secreted protein [K03210]
  BN159_5415: hypothetical protein [K03217]
  oxaA (BN159_4528): Membrane protein oxaA [K03217]
  secA (BN159_5288): Protein translocase subunit secA [K03070; EC 7.4.2.8]
  ffh (BN159_2806): Signal recognition particle protein [K03106; EC 3.6.5.4]
  ftsY (BN159_2812): Cell division protein [K03110]
  BN159_6950: hypothetical protein [K03116]
  tatB (BN159_3260): Sec-independent protein translocase protein [K03117]
  BN159_6951: twin arginine-targeting protein translocase TatC [K03118]
  BN159_2794: signal peptidase I [K03100; EC 3.4.21.89]
  BN159_2795: signal peptidase I [K03100; EC 3.4.21.89]
  BN159_2796: signal peptidase I [K03100; EC 3.4.21.89]
  BN159_2797: signal peptidase I [K03100; EC 3.4.21.89]
  BN159_5269: hypothetical protein [K03100; EC 3.4.21.89]
  lspA (BN159_6368): Lipoprotein signal peptidase [K03101; EC 3.4.23.36]
